# Protein biosynthesis > organelle machinery > mitochondrial ribosome > small ribosomal subunit proteome > component mtRPS15

Organism: Malus domestica
Source: MapMan bin assignment (PLAZA 5.0)

Genes assigned to this bin (2):
- MD09G1223400
- MD17G1219800

Identifier: 17.7.1.2.13
Parent bin: Protein biosynthesis > organelle machinery > mitochondrial ribosome > small ribosomal subunit proteome
